heme degradation I in Saccharina latissima
Subsystem of 16bestgem Saccharina latissima FEMALE, a genome-scale metabolic model of Saccharina latissima. It holds 6 reactions and 24 genes.

1. ORP33 proteins
   3 dioxygen + protoheme + 3 a reduced [NADPH-hemoprotein reductase] + 2 H+ -> 3 an oxidized [NADPH-hemoprotein reductase] + (Z,Z)-biliverdin-IX α + Fe2+ + carbon monoxide + 3 H2O  (cytosol)
   Genes: S_latissima_F_contig2736_8533_1

2. Bilirubin:NAD+ oxidoreductase
   (Z,Z)-biliverdin-IX α + NAD(P)H + H+ -> NAD(P)+ + (Z,Z)-bilirubin-IX α  (cytosol)
   Genes: S_latissima_F_contig157_3931_1

3. glucuronosyltransferase
   UDP-α-D-glucuronate + (Z,Z)-bilirubin-IX α -> UDP + C8-β-glucuronosyl-bilirubin-IX α  (cytosol)
   Genes: (S_latissima_F_contig875_16630_1 and S_latissima_F_contig294_9065_1 and S_latissima_F_contig1119_966_1 and S_latissima_F_contig875_16631_1) or (S_latissima_F_contig1130_1100_1) or (S_latissima_F_contig1086_697_1) or (S_latissima_F_contig203_6120_1 and S_latissima_F_contig203_6121_1) or (S_latissima_F_contig125_1897_1) or (S_latissima_F_contig203_6121_1) or (S_latissima_F_contig875_16630_1 and S_latissima_F_contig1119_966_1 and S_latissima_F_contig294_9065_1) or (S_latissima_F_contig2244_6915_1) or (S_latissima_F_contig875_16631_1) or (S_latissima_F_contig974_17493_1) or (S_latissima_F_contig31_9483_1 and S_latissima_F_contig31_9484_1) or (S_latissima_F_contig95_17233_1) or (S_latissima_F_contig294_9065_1) or (S_latissima_F_contig2285_7067_1) or (S_latissima_F_contig2281_7063_1) or (S_latissima_F_contig31_9484_1) or (S_latissima_F_contig1328_2469_1) or (S_latissima_F_contig1163_1301_1) or (S_latissima_F_contig200_5997_1) or (S_latissima_F_contig329_9915_1) or (S_latissima_F_contig315_9606_1) or (S_latissima_F_contig1051_452_1)

4. glucuronosyltransferase
   UDP-α-D-glucuronate + C8-β-glucuronosyl-bilirubin-IX α -> UDP + bis(β-glucosyluronate)bilirubin-IX α  (cytosol)
   Genes: (S_latissima_F_contig31_9484_1) or (S_latissima_F_contig1130_1100_1) or (S_latissima_F_contig203_6120_1 and S_latissima_F_contig203_6121_1) or (S_latissima_F_contig974_17493_1) or (S_latissima_F_contig1086_697_1) or (S_latissima_F_contig875_16630_1 and S_latissima_F_contig1119_966_1 and S_latissima_F_contig294_9065_1) or (S_latissima_F_contig875_16631_1) or (S_latissima_F_contig125_1897_1) or (S_latissima_F_contig203_6121_1) or (S_latissima_F_contig2244_6915_1) or (S_latissima_F_contig95_17233_1) or (S_latissima_F_contig1328_2469_1) or (S_latissima_F_contig1163_1301_1) or (S_latissima_F_contig200_5997_1) or (S_latissima_F_contig294_9065_1) or (S_latissima_F_contig329_9915_1) or (S_latissima_F_contig315_9606_1) or (S_latissima_F_contig1051_452_1) or (S_latissima_F_contig31_9483_1 and S_latissima_F_contig31_9484_1) or (S_latissima_F_contig875_16630_1 and S_latissima_F_contig294_9065_1 and S_latissima_F_contig1119_966_1 and S_latissima_F_contig875_16631_1) or (S_latissima_F_contig2285_7067_1) or (S_latissima_F_contig2281_7063_1)

5. glucuronosyltransferase
   UDP-α-D-glucuronate + (Z,Z)-bilirubin-IX α -> C12-β-glucuronosyl-bilirubin-IX α + UDP  (cytosol)
   Genes: (S_latissima_F_contig31_9484_1) or (S_latissima_F_contig1130_1100_1) or (S_latissima_F_contig203_6120_1 and S_latissima_F_contig203_6121_1) or (S_latissima_F_contig974_17493_1) or (S_latissima_F_contig1086_697_1) or (S_latissima_F_contig875_16630_1 and S_latissima_F_contig1119_966_1 and S_latissima_F_contig294_9065_1) or (S_latissima_F_contig875_16631_1) or (S_latissima_F_contig125_1897_1) or (S_latissima_F_contig203_6121_1) or (S_latissima_F_contig2244_6915_1) or (S_latissima_F_contig95_17233_1) or (S_latissima_F_contig1328_2469_1) or (S_latissima_F_contig1163_1301_1) or (S_latissima_F_contig200_5997_1) or (S_latissima_F_contig294_9065_1) or (S_latissima_F_contig329_9915_1) or (S_latissima_F_contig315_9606_1) or (S_latissima_F_contig1051_452_1) or (S_latissima_F_contig31_9483_1 and S_latissima_F_contig31_9484_1) or (S_latissima_F_contig875_16630_1 and S_latissima_F_contig294_9065_1 and S_latissima_F_contig1119_966_1 and S_latissima_F_contig875_16631_1) or (S_latissima_F_contig2285_7067_1) or (S_latissima_F_contig2281_7063_1)

6. glucuronosyltransferase
   UDP-α-D-glucuronate + C12-β-glucuronosyl-bilirubin-IX α -> UDP + bis(β-glucosyluronate)bilirubin-IX α  (cytosol)
   Genes: (S_latissima_F_contig31_9484_1) or (S_latissima_F_contig1130_1100_1) or (S_latissima_F_contig203_6120_1 and S_latissima_F_contig203_6121_1) or (S_latissima_F_contig974_17493_1) or (S_latissima_F_contig1086_697_1) or (S_latissima_F_contig875_16630_1 and S_latissima_F_contig1119_966_1 and S_latissima_F_contig294_9065_1) or (S_latissima_F_contig875_16631_1) or (S_latissima_F_contig125_1897_1) or (S_latissima_F_contig2244_6915_1) or (S_latissima_F_contig203_6121_1) or (S_latissima_F_contig95_17233_1) or (S_latissima_F_contig1328_2469_1) or (S_latissima_F_contig1163_1301_1) or (S_latissima_F_contig200_5997_1) or (S_latissima_F_contig294_9065_1) or (S_latissima_F_contig329_9915_1) or (S_latissima_F_contig315_9606_1) or (S_latissima_F_contig1051_452_1) or (S_latissima_F_contig31_9483_1 and S_latissima_F_contig31_9484_1) or (S_latissima_F_contig875_16630_1 and S_latissima_F_contig294_9065_1 and S_latissima_F_contig1119_966_1 and S_latissima_F_contig875_16631_1) or (S_latissima_F_contig2285_7067_1) or (S_latissima_F_contig2281_7063_1)